Organism: Niveibacterium microcysteis HC41, genome GCF_017161445.1 (Betaproteobacteria); 5 of 5 orthologous groups of one pathway present.

- GcvP1, Glycine cleavage system protein P (pyridoxal-binding), N-terminal domain (COG0403; EC 1.4.4.2): JY500_RS04220 (WP_206255164.1, 971 aa)
- GcvP2, Glycine cleavage system protein P (pyridoxal-binding), C-terminal domain (COG1003; EC 1.4.4.2): JY500_RS04220 (WP_206255164.1, 971 aa)
- GcvT, Glycine cleavage system protein T (aminomethyltransferase) (COG0404; EC 2.1.2.10): JY500_RS04230 (WP_206255165.1, 363 aa)
- GcvH, Glycine cleavage system protein H (lipoate-binding) (COG0509): JY500_RS04225 (WP_172204704.1, 126 aa)
- Lpd, Dihydrolipoyl dehydrogenase (COG1249; EC 1.8.1.4): JY500_RS03660 (WP_206255088.1, 601 aa), JY500_RS10190 (WP_172199627.1, 474 aa)

Pathway or system: Glycine cleavage.
